A KEGG organism pathway
Organism: Kitasatospora albolonga (Prokaryotes > Bacteria > Actinomycetota > Kitasatospora)
Genes are placed on KEGG's reference pathway by orthology. The organism may not use every step.

Reaction sequence 1
1) Pantothenate => D-4'-Phosphopantothenate. ATP + Pantothenate <=> ADP + D-4'-Phosphopantothenate (R03018, EC 2.7.1.33). Catalysed by type I pantothenate kinase: B7C62_22240; type III pantothenate kinase: B7C62_14420.
2) D-4'-Phosphopantothenate => (R)-4'-Phosphopantothenoyl-L-cysteine. CTP + D-4'-Phosphopantothenate + L-Cysteine <=> CMP + Diphosphate + (R)-4'-Phosphopantothenoyl-L-cysteine (R04231, EC 6.3.2.5). Catalysed by phosphopantothenoylcysteine decarboxylase / phosphopantothenate---cysteine ligase: B7C62_03905.
3) (R)-4'-Phosphopantothenoyl-L-cysteine => Pantetheine 4'-phosphate. (R)-4'-Phosphopantothenoyl-L-cysteine <=> Pantetheine 4'-phosphate + CO2 (R03269, EC 4.1.1.36). Catalysed by phosphopantothenoylcysteine decarboxylase / phosphopantothenate---cysteine ligase: B7C62_03905.
4) Pantetheine 4'-phosphate <=> Dephospho-CoA. ATP + Pantetheine 4'-phosphate <=> Diphosphate + Dephospho-CoA (R03035, EC 2.7.7.3). Catalysed by pantetheine-phosphate adenylyltransferase: B7C62_27245.
5) Dephospho-CoA => CoA. ATP + Dephospho-CoA <=> ADP + CoA (R00130, EC 2.7.1.24). Catalysed by dephospho-CoA kinase: B7C62_06625.

Reaction sequence 2 (genes listed for only part of it)
1) L-Valine <=> 3-Methyl-2-oxobutanoic acid. L-Valine + 2-Oxoglutarate <=> 3-Methyl-2-oxobutanoic acid + L-Glutamate (R01214, EC 2.6.1.42). Catalysed by branched-chain amino acid aminotransferase: B7C62_04270, B7C62_26835.
2) 3-Methyl-2-oxobutanoic acid => 2-Dehydropantoate. 5,10-Methylenetetrahydrofolate + 3-Methyl-2-oxobutanoic acid + H2O <=> Tetrahydrofolate + 2-Dehydropantoate (R01226, EC 2.1.2.11). Catalysed by 3-methyl-2-oxobutanoate hydroxymethyltransferase: B7C62_08050.
3) 2-Dehydropantoate <=> (R)-Pantoate. Reaction R02472. No gene is listed for this step.
4) New starting compound: L-Aspartate => beta-Alanine. L-Aspartate <=> beta-Alanine + CO2 (R00489, EC 4.1.1.11). Catalysed by aspartate 1-decarboxylase: B7C62_33315.
5) (R)-Pantoate + beta-Alanine => Pantothenate. ATP + (R)-Pantoate + beta-Alanine <=> AMP + Diphosphate + Pantothenate (R02473, EC 6.3.2.1). Catalysed by pantoate--beta-alanine ligase: B7C62_14435.

Further reactions
* 3-Aminopropanal => beta-Alanine. 3-Aminopropanal + NAD+ + H2O <=> beta-Alanine + NADH + H+ (R00904, EC 1.2.1.3). Catalysed by aldehyde dehydrogenase (NAD+): B7C62_03855, B7C62_05290, B7C62_08470, B7C62_09910, B7C62_14640, B7C62_23155.
* CoA + Apo-[acyl-carrier protein] => Acyl-carrier protein + Adenosine 3',5'-bisphosphate. CoA + Apo-[acyl-carrier protein] <=> Adenosine 3',5'-bisphosphate + Acyl-carrier protein (R01625, EC 2.7.8.7, 2.7.8.-). Catalysed by holo-[acyl-carrier protein] synthase: B7C62_22365; enterobactin synthetase component D / holo-[acyl-carrier protein] synthase: B7C62_33900; 4'-phosphopantetheinyl transferase: B7C62_02475, B7C62_08390, B7C62_15890, B7C62_24095, B7C62_31230.
* Acyl-carrier protein => Pantetheine 4'-phosphate + Apo-[acyl-carrier protein]. Acyl-carrier protein + H2O <=> Pantetheine 4'-phosphate + Apo-[acyl-carrier protein] (R01623, EC 3.1.4.14). Catalysed by [acyl-carrier-protein] phosphodiesterase: B7C62_33895.
* Pyruvate => (S)-2-Acetolactate. (S)-2-Acetolactate + CO2 <=> 2 Pyruvate (R00226, EC 2.2.1.6). Catalysed by acetolactate synthase I/II/III large subunit: B7C62_10485, B7C62_26640; acetolactate synthase I/III small subunit: B7C62_26645.
* (S)-2-Acetolactate => (R)-2,3-Dihydroxy-3-methylbutanoate. (R)-2,3-Dihydroxy-3-methylbutanoate + NADP+ <=> (S)-2-Acetolactate + NADPH + H+ (R04439, EC 1.1.1.86). Catalysed by ketol-acid reductoisomerase: B7C62_26650.
* (R)-2,3-Dihydroxy-3-methylbutanoate => 3-Methyl-2-oxobutanoic acid. (R)-2,3-Dihydroxy-3-methylbutanoate <=> 3-Methyl-2-oxobutanoic acid + H2O (R04441, EC 4.2.1.9). Catalysed by dihydroxy-acid dehydratase: B7C62_14295.
* 5,6-Dihydrouracil => 3-Ureidopropionate. 5,6-Dihydrouracil + H2O <=> 3-Ureidopropionate (R02269, EC 3.5.2.2). Catalysed by dihydropyrimidinase: B7C62_30910.
* 3-Ureidopropionate => beta-Alanine. 3-Ureidopropionate + H2O <=> beta-Alanine + CO2 + Ammonia (R00905, EC 3.5.1.6). Catalysed by beta-ureidopropionase: B7C62_30900; beta-ureidopropionase / N-carbamoyl-L-amino-acid hydrolase: B7C62_12220.
* Pantetheine => Pantetheine 4'-phosphate. ATP + Pantetheine <=> ADP + Pantetheine 4'-phosphate (R02971, EC 2.7.1.33). Catalysed by type I pantothenate kinase: B7C62_22240; type III pantothenate kinase: B7C62_14420.
* N-((R)-Pantothenoyl)-L-cysteine => (R)-4'-Phosphopantothenoyl-L-cysteine. ATP + N-((R)-Pantothenoyl)-L-cysteine <=> ADP + (R)-4'-Phosphopantothenoyl-L-cysteine (R04391, EC 2.7.1.33). Catalysed by type I pantothenate kinase: B7C62_22240; type III pantothenate kinase: B7C62_14420.

Other genes on the map
* /: holo-[acyl-carrier protein] synthase [EC:6.3.2.14 2.7.8.7]

This pathway is Pantothenate and CoA biosynthesis - Kitasatospora albolonga.
KEGG pathway kab00770
Class: Metabolism > Metabolism of cofactors and vitamins

Modules complete in this genome
* Valine/isoleucine biosynthesis, pyruvate => valine / 2-oxobutanoate => isoleucine (M00019)
* Coenzyme A biosynthesis, pantothenate => CoA (M00120)
